# Metabolism of xenobiotics by cytochrome P450 - Anthonomus grandis grandis (boll weevil)
KEGG pathway agrg00980
Organism: Anthonomus grandis grandis (boll weevil) (Eukaryotes > Animals > Insects > Coleoptera)
Projected from a reference pathway through KEGG orthologs, so not all of it need apply to this organism.
Class: Metabolism > Xenobiotics biodegradation and metabolism

Reactions:
* (1R,2S)-Naphthalene 1,2-oxide => (1R)-Hydroxy-(2R)-glutathionyl-1,2-dihydronaphthalene. (1R,2S)-Naphthalene 1,2-oxide + Glutathione <=> (1R)-Hydroxy-(2R)-glutathionyl-1,2-dihydronaphthalene (R07002, EC 2.5.1.18). Catalysed by glutathione S-transferase: 126734247, gfzf (126734424), Mgstl (126735173), 126744588, 126745016, 126745120, 126736204, 126746680, 126737093, 126738681, GstT3 (126739705), 126742002, 126742923; prostaglandin-H2 D-isomerase / glutathione transferase: 126734160, 126734855, 126737117, 126747303, 126749589, 126749590, 126740277.
* 1,2-Dihydronaphthalene-1,2-diol => Naphthalene-1,2-diol. 1,2-Dihydronaphthalene-1,2-diol + NADP+ <=> Naphthalene-1,2-diol + NADPH + H+ (R07015, EC 1.3.1.20). Catalysed by dihydrodiol dehydrogenase / D-xylose 1-dehydrogenase (NADP): 126737952.
* (1S,2R)-Naphthalene 1,2-oxide => (1R)-Glutathionyl-(2R)-hydroxy-1,2-dihydronaphthalene. (1S,2R)-Naphthalene 1,2-oxide + Glutathione <=> (1R)-Glutathionyl-(2R)-hydroxy-1,2-dihydronaphthalene (R07003, EC 2.5.1.18). Catalysed by glutathione S-transferase: 126734247, gfzf, Mgstl, 126744588, 126745016, 126745120, 126736204, 126746680, 126737093, 126738681, GstT3, 126742002, 126742923; prostaglandin-H2 D-isomerase / glutathione transferase: 126734160, 126734855, 126737117, 126747303, 126749589, 126749590, 126740277.
* (1S,2R)-Naphthalene 1,2-oxide => (1S)-Hydroxy-(2S)-glutathionyl-1,2-dihydronaphthalene. (1S,2R)-Naphthalene 1,2-oxide + Glutathione <=> (1S)-Hydroxy-(2S)-glutathionyl-1,2-dihydronaphthalene (R07004, EC 2.5.1.18). Catalysed by glutathione S-transferase: 126734247, gfzf, Mgstl, 126744588, 126745016, 126745120, 126736204, 126746680, 126737093, 126738681, GstT3, 126742002, 126742923; prostaglandin-H2 D-isomerase / glutathione transferase: 126734160, 126734855, 126737117, 126747303, 126749589, 126749590, 126740277.
* 1-Nitronaphthalene-7,8-oxide => 1-Nitro-7-hydroxy-8-glutathionyl-7,8-dihydronaphthalene. 1-Nitronaphthalene-7,8-oxide + Glutathione <=> 1-Nitro-7-hydroxy-8-glutathionyl-7,8-dihydronaphthalene (R07023, EC 2.5.1.18). Catalysed by glutathione S-transferase: 126734247, gfzf, Mgstl, 126744588, 126745016, 126745120, 126736204, 126746680, 126737093, 126738681, GstT3, 126742002, 126742923; prostaglandin-H2 D-isomerase / glutathione transferase: 126734160, 126734855, 126737117, 126747303, 126749589, 126749590, 126740277.
* 1-Nitronaphthalene-7,8-oxide => 1-Nitro-7-glutathionyl-8-hydroxy-7,8-dihydronaphthalene. 1-Nitronaphthalene-7,8-oxide + Glutathione <=> 1-Nitro-7-glutathionyl-8-hydroxy-7,8-dihydronaphthalene (R07024, EC 2.5.1.18). Catalysed by glutathione S-transferase: 126734247, gfzf, Mgstl, 126744588, 126745016, 126745120, 126736204, 126746680, 126737093, 126738681, GstT3, 126742002, 126742923; prostaglandin-H2 D-isomerase / glutathione transferase: 126734160, 126734855, 126737117, 126747303, 126749589, 126749590, 126740277.
* 1-Nitronaphthalene-5,6-oxide => 1-Nitro-5-hydroxy-6-glutathionyl-5,6-dihydronaphthalene. 1-Nitronaphthalene-5,6-oxide + Glutathione <=> 1-Nitro-5-hydroxy-6-glutathionyl-5,6-dihydronaphthalene (R07025, EC 2.5.1.18). Catalysed by glutathione S-transferase: 126734247, gfzf, Mgstl, 126744588, 126745016, 126745120, 126736204, 126746680, 126737093, 126738681, GstT3, 126742002, 126742923; prostaglandin-H2 D-isomerase / glutathione transferase: 126734160, 126734855, 126737117, 126747303, 126749589, 126749590, 126740277.
* 1-Nitronaphthalene-5,6-oxide => 1-Nitro-5-glutathionyl-6-hydroxy-5,6-dihydronaphthalene. 1-Nitronaphthalene-5,6-oxide + Glutathione <=> 1-Nitro-5-glutathionyl-6-hydroxy-5,6-dihydronaphthalene (R07026, EC 2.5.1.18). Catalysed by glutathione S-transferase: 126734247, gfzf, Mgstl, 126744588, 126745016, 126745120, 126736204, 126746680, 126737093, 126738681, GstT3, 126742002, 126742923; prostaglandin-H2 D-isomerase / glutathione transferase: 126734160, 126734855, 126737117, 126747303, 126749589, 126749590, 126740277.
* Bromobenzene-3,4-oxide => 3,4-Dihydro-3-hydroxy-4-S-glutathionyl bromobenzene. Bromobenzene-3,4-oxide + Glutathione <=> 3,4-Dihydro-3-hydroxy-4-S-glutathionyl bromobenzene (R07069, EC 2.5.1.18). Catalysed by glutathione S-transferase: 126734247, gfzf, Mgstl, 126744588, 126745016, 126745120, 126736204, 126746680, 126737093, 126738681, GstT3, 126742002, 126742923; prostaglandin-H2 D-isomerase / glutathione transferase: 126734160, 126734855, 126737117, 126747303, 126749589, 126749590, 126740277.
* Bromobenzene-2,3-oxide => 2,3-Dihydro-2-S-glutathionyl-3-hydroxy bromobenzene. Bromobenzene-2,3-oxide + Glutathione <=> 2,3-Dihydro-2-S-glutathionyl-3-hydroxy bromobenzene (R07070, EC 2.5.1.18). Catalysed by glutathione S-transferase: 126734247, gfzf, Mgstl, 126744588, 126745016, 126745120, 126736204, 126746680, 126737093, 126738681, GstT3, 126742002, 126742923; prostaglandin-H2 D-isomerase / glutathione transferase: 126734160, 126734855, 126737117, 126747303, 126749589, 126749590, 126740277.
* Benzo[a]pyrene-7,8-dihydrodiol => 7,8-Dihydro-7-hydroxy-8-S-glutathionyl-benzo[a]pyrene. Benzo[a]pyrene-7,8-dihydrodiol + Glutathione <=> 7,8-Dihydro-7-hydroxy-8-S-glutathionyl-benzo[a]pyrene + H2O (R07084, EC 2.5.1.18). Catalysed by glutathione S-transferase: 126734247, gfzf, Mgstl, 126744588, 126745016, 126745120, 126736204, 126746680, 126737093, 126738681, GstT3, 126742002, 126742923; prostaglandin-H2 D-isomerase / glutathione transferase: 126734160, 126734855, 126737117, 126747303, 126749589, 126749590, 126740277.
* Benzo[a]pyrene-4,5-oxide => 4,5-Dihydro-4-hydroxy-5-S-glutathionyl-benzo[a]pyrene. Benzo[a]pyrene-4,5-oxide + Glutathione <=> 4,5-Dihydro-4-hydroxy-5-S-glutathionyl-benzo[a]pyrene (R07083, EC 2.5.1.18). Catalysed by glutathione S-transferase: 126734247, gfzf, Mgstl, 126744588, 126745016, 126745120, 126736204, 126746680, 126737093, 126738681, GstT3, 126742002, 126742923; prostaglandin-H2 D-isomerase / glutathione transferase: 126734160, 126734855, 126737117, 126747303, 126749589, 126749590, 126740277.
* 2,2-Dichloroacetaldehyde => S-(2,2-Dichloro-1-hydroxy)ethyl glutathione. 2,2-Dichloroacetaldehyde + Glutathione <=> S-(2,2-Dichloro-1-hydroxy)ethyl glutathione (R07091, EC 2.5.1.18). Catalysed by glutathione S-transferase: 126734247, gfzf, Mgstl, 126744588, 126745016, 126745120, 126736204, 126746680, 126737093, 126738681, GstT3, 126742002, 126742923; prostaglandin-H2 D-isomerase / glutathione transferase: 126734160, 126734855, 126737117, 126747303, 126749589, 126749590, 126740277.
* 1,1-Dichloroethylene epoxide => 2-(S-Glutathionyl)acetyl chloride. 1,1-Dichloroethylene epoxide + Glutathione <=> 2-(S-Glutathionyl)acetyl chloride + Hydrochloric acid (R07092, EC 2.5.1.18). Catalysed by glutathione S-transferase: 126734247, gfzf, Mgstl, 126744588, 126745016, 126745120, 126736204, 126746680, 126737093, 126738681, GstT3, 126742002, 126742923; prostaglandin-H2 D-isomerase / glutathione transferase: 126734160, 126734855, 126737117, 126747303, 126749589, 126749590, 126740277.
* 2-(S-Glutathionyl)acetyl chloride => 2-(S-Glutathionyl)acetyl glutathione. 2-(S-Glutathionyl)acetyl chloride + Glutathione <=> 2-(S-Glutathionyl)acetyl glutathione + Hydrochloric acid (R07094, EC 2.5.1.18). Catalysed by glutathione S-transferase: 126734247, gfzf, Mgstl, 126744588, 126745016, 126745120, 126736204, 126746680, 126737093, 126738681, GstT3, 126742002, 126742923; prostaglandin-H2 D-isomerase / glutathione transferase: 126734160, 126734855, 126737117, 126747303, 126749589, 126749590, 126740277.
* Chloroacetyl chloride => S-(2-Chloroacetyl)glutathione. Chloroacetyl chloride + Glutathione <=> S-(2-Chloroacetyl)glutathione + Hydrochloric acid (R07093, EC 2.5.1.18). Catalysed by glutathione S-transferase: 126734247, gfzf, Mgstl, 126744588, 126745016, 126745120, 126736204, 126746680, 126737093, 126738681, GstT3, 126742002, 126742923; prostaglandin-H2 D-isomerase / glutathione transferase: 126734160, 126734855, 126737117, 126747303, 126749589, 126749590, 126740277.
* Chloral hydrate => Trichloroacetate. Chloral hydrate + NAD+ <=> Trichloroacetate + NADH + H+ (R07104, EC 1.2.1.5). Catalysed by aldehyde dehydrogenase (NAD(P)+): 126737458, 126737756, 126738058, 126738059.
* Chloral hydrate => Trichloroethanol. Chloral hydrate + NADH + H+ <=> Trichloroethanol + NAD+ + H2O (R07105, EC 1.1.1.1). Catalysed by S-(hydroxymethyl)glutathione dehydrogenase / alcohol dehydrogenase: Fdh (126733804).
* Trichloroethanol <=> Trichloroethanol glucuronide. Trichloroethanol + UDP-glucuronate <=> Trichloroethanol glucuronide + UDP (R07106, EC 2.4.1.17). Catalysed by glucuronosyltransferase: 126735957, 126747290, 126747293, 126747552, 126747833, 126749482, 126750108, 126739701, 126750350, 126740874, 126741165, Ugt36E1 (126742913).
* Trichloroethene => S-(1,2-Dichlorovinyl)glutathione. Trichloroethene + Glutathione <=> S-(1,2-Dichlorovinyl)glutathione + Hydrochloric acid (R07100, EC 2.5.1.18). Catalysed by glutathione S-transferase: 126734247, gfzf, Mgstl, 126744588, 126745016, 126745120, 126736204, 126746680, 126737093, 126738681, GstT3, 126742002, 126742923; prostaglandin-H2 D-isomerase / glutathione transferase: 126734160, 126734855, 126737117, 126747303, 126749589, 126749590, 126740277.
* 2-Bromoacetaldehyde => S-(Formylmethyl)glutathione. 2-Bromoacetaldehyde + Glutathione <=> S-(Formylmethyl)glutathione + Hydrobromic acid (R07116, EC 2.5.1.18). Catalysed by glutathione S-transferase: 126734247, gfzf, Mgstl, 126744588, 126745016, 126745120, 126736204, 126746680, 126737093, 126738681, GstT3, 126742002, 126742923; prostaglandin-H2 D-isomerase / glutathione transferase: 126734160, 126734855, 126737117, 126747303, 126749589, 126749590, 126740277.
* 1,2-Dibromoethane => Glutathione episulfonium ion. 1,2-Dibromoethane + Glutathione + H+ <=> Glutathione episulfonium ion + 2 Hydrobromic acid (R07113, EC 2.5.1.18). Catalysed by glutathione S-transferase: 126734247, gfzf, Mgstl, 126744588, 126745016, 126745120, 126736204, 126746680, 126737093, 126738681, GstT3, 126742002, 126742923; prostaglandin-H2 D-isomerase / glutathione transferase: 126734160, 126734855, 126737117, 126747303, 126749589, 126749590, 126740277.
* Aflatoxin B1-exo-8,9-epoxide => Aflatoxin B1exo-8,9-epoxide-GSH. Aflatoxin B1-exo-8,9-epoxide + Glutathione <=> Aflatoxin B1exo-8,9-epoxide-GSH (R09409, EC 2.5.1.18). Catalysed by glutathione S-transferase: 126734247, gfzf, Mgstl, 126744588, 126745016, 126745120, 126736204, 126746680, 126737093, 126738681, GstT3, 126742002, 126742923; prostaglandin-H2 D-isomerase / glutathione transferase: 126734160, 126734855, 126737117, 126747303, 126749589, 126749590, 126740277.
* 4-(N-Nitrosomethylamino)-1-(3-pyridyl)-1-butanone => 4-(Methylnitrosamino)-1-(3-pyridyl)-1-butanol. 4-(N-Nitrosomethylamino)-1-(3-pyridyl)-1-butanone + NADPH + H+ <=> 4-(Methylnitrosamino)-1-(3-pyridyl)-1-butanol + NADP+ (R09420, EC 1.1.1.184). Catalysed by carbonyl reductase 1: 126734927.
* Links 4-(Methylnitrosamino)-1-(3-pyridyl)-1-butanol and 4-(Methylnitrosamino)-1-(3-pyridyl)-1-butanol glucuronide. 4-(Methylnitrosamino)-1-(3-pyridyl)-1-butanol + UDP-glucuronate <=> 4-(Methylnitrosamino)-1-(3-pyridyl)-1-butanol glucuronide + UDP (R09426, EC 2.4.1.17). Catalysed by glucuronosyltransferase: 126735957, 126747290, 126747293, 126747552, 126747833, 126749482, 126750108, 126739701, 126750350, 126740874, 126741165, Ugt36E1.
* Links 4-(Methylnitrosamino)-1-(3-pyridyl)-1-butanol and NNAL-N-glucuronide. 4-(Methylnitrosamino)-1-(3-pyridyl)-1-butanol + UDP-glucuronate <=> NNAL-N-glucuronide + UDP (R09427, EC 2.4.1.17). Catalysed by glucuronosyltransferase: 126735957, 126747290, 126747293, 126747552, 126747833, 126749482, 126750108, 126739701, 126750350, 126740874, 126741165, Ugt36E1.

Compounds on the reference map, across all species:
Nicotine; Naphthalene; 1,4-Naphthoquinone; Naphthalene-1,2-diol; 1,2-Dihydronaphthalene-1,2-diol; Chloroacetic acid; Trichloroethene; Aflatoxin B1; Chloral hydrate; Trichloroethanol; Benzo[a]pyrene; Bromobenzene; 1,2-Dibromoethane; TCE epoxide; Dichloroacetate; Trichloroacetate; Aflatoxin B1exo-8,9-epoxide-GSH; 2-Naphthol; 1-Naphthol; 1,1-Dichloroethylene; 1-Nitronaphthalene; 4-Bromophenol; 9-Hydroxybenzo[a]pyrene; 1,2-Naphthoquinone; 1,2-Dihydroxy-3,4-epoxy-1,2,3,4-tetrahydronaphthalene; 1,4-Dihydroxynaphthalene; (1R,2S)-Naphthalene 1,2-oxide; (1S,2R)-Naphthalene 1,2-oxide; 1-Nitrosonaphthalene; N-Hydroxy-1-aminonaphthalene; 1-Naphthylamine; (1R)-Hydroxy-(2R)-glutathionyl-1,2-dihydronaphthalene; (1S)-Hydroxy-(2S)-glutathionyl-1,2-dihydronaphthalene; (1R)-Glutathionyl-(2R)-hydroxy-1,2-dihydronaphthalene; (1R)-Hydroxy-(2R)-N-acetyl-L-cysteinyl-1,2-dihydronaphthalene; (1R)-N-Acetyl-L-cysteinyl-(2R)-hydroxy-1,2-dihydronaphthalene; (1S)-Hydroxy-(2S)-N-acetyl-L-cysteinyl-1,2-dihydronaphthalene; (1R,2R)-3-[(1,2-Dihydro-2-hydroxy-1-naphthalenyl)thio]-2-oxopropanoic acid; 1-Nitronaphthalene-5,6-oxide; 1-Nitro-5,6-dihydroxy-dihydronaphthalene; 1-Nitronaphthalene-7,8-oxide; 1-Nitro-7-hydroxy-8-glutathionyl-7,8-dihydronaphthalene; 1-Nitro-7-glutathionyl-8-hydroxy-7,8-dihydronaphthalene; 1-Nitro-5-hydroxy-6-glutathionyl-5,6-dihydronaphthalene; 1-Nitro-5-glutathionyl-6-hydroxy-5,6-dihydronaphthalene; Bromobenzene-3,4-oxide; Bromobenzene-2,3-oxide; 2-Bromophenol; Bromobenzene-2,3-dihydrodiol; 4-Bromocatechol; Bromobenzene-3,4-dihydrodiol; 4-Bromophenol-2,3-epoxide; 4-Bromo-3,5-cyclohexadiene-1,2-dione; 3,4-Dihydro-3-hydroxy-4-S-glutathionyl bromobenzene; 2,3-Dihydro-2-S-glutathionyl-3-hydroxy bromobenzene; Benzo[a]pyrene-9,10-oxide; Benzo[a]pyrene-7,8-oxide; Benzo[a]pyrene-4,5-oxide; Benzo[a]pyrene-7,8-dihydrodiol; Benzo[a]pyrene-7,8-dihydrodiol-9,10-oxide; 9-Hydroxybenzo[a]pyrene-4,5-oxide; 4,5-Dihydro-4-hydroxy-5-S-glutathionyl-benzo[a]pyrene; 7,8-Dihydro-7-hydroxy-8-S-glutathionyl-benzo[a]pyrene; 1,1-Dichloroethylene epoxide; 2,2-Dichloroacetaldehyde; Chloroacetyl chloride; 2,2-Dichloro-1,1-ethanediol; S-(2,2-Dichloro-1-hydroxy)ethyl glutathione; 2-S-Glutathionyl acetate; 2-(S-Glutathionyl)acetyl glutathione; S-(2-Chloroacetyl)glutathione; 2-(S-Glutathionyl)acetyl chloride; Chloral; Dichloroacetyl chloride; S-(1,2-Dichlorovinyl)glutathione; Trichloroethanol glucuronide; 2-Bromoacetaldehyde; S-(Formylmethyl)glutathione; Thiodiacetic acid; Thiodiacetic acid sulfoxide; Glutathione episulfonium ion; S-(2-Hydroxyethyl)glutathione; S-(2-Hydroxyethyl)-N-acetyl-L-cysteine; S-[2-(N7-Guanyl)ethyl]-N-acetyl-L-cysteine; 4-(N-Nitrosomethylamino)-1-(3-pyridyl)-1-butanone; Aflatoxin M1; 7,12-Dimethylbenz[a]anthracene; 1a,11b-Dihydro-4,9-dimethylbenz[a]anthra[3,4-b]oxirene; trans-3,4-Dihydro-3,4-dihydroxy-7,12-dimethylbenz[a]anthracene; (1aalpha,2beta,3alpha,11calpha)-1a,2,3,11c-Tetrahydro-6,11-dimethylbenzo[6,7]phenanthro[3,4-b]oxirene-2,3-diol; 7-Hydroxymethyl-12-methylbenz[a]anthracene; 7-Hydroxymethyl-12-methylbenz[a]anthracene sulfate; 4-[(Hydroxymethyl)nitrosoamino]-1-(3-pyridinyl)-1-butanone; 4-(Nitrosoamino)-1-(3-pyridinyl)-1-butanone; 4-Hydroxy-1-(3-pyridinyl)-1-butanone; 4-Hydroxy-4-(methylnitrosoamino)-1-(3-pyridinyl)-1-butanone; 4-Oxo-1-(3-pyridyl)-1-butanone; N-Nitrosomethanamine; 3-Succinoylpyridine; 4-(Methylnitrosamino)-1-(3-pyridyl)-1-butanol; 1-(Methylnitrosoamino)-4-(3-pyridinyl)-1,4-butanediol; 5-(3-Pyridyl)-2-hydroxytetrahydrofuran; gamma-Hydroxy-3-pyridinebutanoate; alpha-[3-[(Hydroxymethyl)nitrosoamino]propyl]-3-pyridinemethanol; alpha-[3-(Nitrosoamino)propyl]-3-pyridinemethanol; 1-(3-Pyridinyl)-1,4-butanediol; Aflatoxin Q1; Aflatoxin B1-exo-8,9-epoxide; Aflatoxin B1 diol; Aflatoxin B1 dialdehyde; 6-[2,3-Dihydroxy-1-(hydroxymethyl)propyl]-1,2-dihydro-7-hydroxy-9-methoxy-cyclopenta[c][1]benzopyran-3,4-dione; 1,2,3,4-Tetrahydro-alpha,7-dihydroxy-beta-(hydroxymethyl)-9-methoxy-3,4-dioxocyclopenta[c][1]benzopyran-6-propanal; alpha-(1,2-Dihydroxyethyl)-1,2,3,4-tetrahydro-7-hydroxy-9-methoxy-3,4-dioxocyclopenta[c][1]benzopyran-6-acetaldehyde; Aflatoxin-M1-8,9-epoxide; Aflatoxin B1-endo-8,9-epoxide; 4-(Methylnitrosamino)-1-(1-oxido-3-pyridinyl)-1-butanone; 4-(Methylnitrosamino)-1-(3-pyridyl-N-oxide)-1-butanol; 7,12-Dimethylbenz[a]anthracene 5,6-oxide; 4-(Methylnitrosamino)-1-(3-pyridyl)-1-butanol glucuronide; NNAL-N-glucuronide; trans-5,6-Dihydro-5,6-dihydroxy-7,12-dimethylbenz[a]anthracene
